Lactobacillus helveticus TK-J7A

Carbohydrate-active enzymes of this genome, by CAZy family (locus or protein name [GenBank protein]).
Taxonomy ID: 1587
Lineage: cellular organisms; Bacteria; Bacillati; Bacillota; Bacilli; Lactobacillales; Lactobacillaceae; Lactobacillus
Glycoside Hydrolases (GH) in 26 proteins; GlycosylTransferases (GT) in 27 proteins; Carbohydrate Esterases (CE) in 1 proteins; Carbohydrate-Binding Modules (CBM) in 4 proteins

GH1 (4): GFB61_02910 [QPB51301.1]; GFB61_07310 [QPB52025.1]; GFB61_06600 [QPB51895.1]; GFB61_02935 (fragment) [QPB51305.1]
GH2 (1): GFB61_03485 [QPB51398.1]
GH3 (1): GFB61_02110 [QPB51203.1]
GH4 (1): GFB61_08920 [QPB52292.1]
GH8 (1): GFB61_00605 [QPB50941.1]
GH13 (2): GFB61_05600 (TreC) [QPB51740.1]; GFB61_10330 [QPB52501.1]
GH25 (5): GFB61_04920 (fragment) [QPB51642.1]; GFB61_04915 (fragment) [QPB51641.1]; GFB61_07900 [QPB52133.1]; GFB61_04000 [QPB51476.1]; GFB61_10625 [QPB52552.1]
GH31 (2): GFB61_00770 [QPB50970.1]; GFB61_09620 [QPB52403.1]
GH32 (1): GFB61_02025 [QPB51189.1]
GH65 (1): GFB61_10320 [QPB52499.1]
GH73 (2): GFB61_08330 [QPB52203.1]; GFB61_00925 [QPB50997.1]
GH170 (2): GFB61_10475 [QPB52526.1]; GFB61_10800 [QPB52583.1]
GT1 (2): GFB61_09255 (fragment) [QPB52348.1]; GFB61_09250 (fragment) [QPB52347.1]
GT2 (5): GFB61_00600 [QPB50940.1]; GFB61_09235 [QPB52344.1]; GFB61_07005 [QPB51972.1]; GFB61_09190 (fragment) [QPB52335.1]; GFB61_00690 [QPB50954.1]
GT4 (4): GFB61_08375 [QPB52210.1]; GFB61_02535 [QPB51252.1]; GFB61_02540 [QPB51253.1]; GFB61_09240 [QPB52345.1]
GT5 (1): GFB61_07515 (GlgA) [QPB52064.1]
GT8 (3): GFB61_00440 [QPB50915.1]; GFB61_00435 [QPB50914.1]; GFB61_00445 [QPB50916.1]
GT26 (1): GFB61_08380 [QPB52211.1]
GT28 (1): GFB61_06900 (MurG) [QPB51952.1]
GT32 (3): GFB61_08345 [QPB52205.1]; GFB61_09200 (fragment) [QPB52337.1]; GFB61_09230 [QPB52343.1]
GT35 (1): GFB61_07510 (GlgP) [QPB52063.1]
GT51 (2): GFB61_02945 [QPB51307.1]; GFB61_04785 [QPB51621.1]
GT111 (1): GFB61_09195 [QPB52336.1]
GT119 (2): GFB61_06770 [QPB51927.1]; GFB61_07080 [QPB51986.1]
GT125 (1): GFB61_09220 [QPB52341.1]
CE9 (1): GFB61_08505 (NagA) [QPB52226.1]
CBM34+GH13 (2): GFB61_07505 [QPB52062.1]; GFB61_10325 [QPB52500.1]
CBM48+GH13 (1): GFB61_07530 (GlgB) [QPB52067.1]
CBM50 (1): GFB61_06075 [QPB51812.1]